RNA polymerase - Bordetella pseudohinzii
KEGG pathway bpdz03020
Organism: Bordetella pseudohinzii (Prokaryotes > Bacteria > Betaproteobacteria > Bordetella)
Genes are placed on KEGG's reference pathway by orthology. The organism may not use every step.
Class: Genetic Information Processing > Transcription

Genes
- BBN53_20635: DNA-directed RNA polymerase subunit beta [K03043; EC 2.7.7.6]
- BBN53_20630: DNA-directed RNA polymerase subunit beta' [K03046; EC 2.7.7.6]
- BBN53_20400: DNA-directed RNA polymerase subunit alpha [K03040; EC 2.7.7.6]
- BBN53_10760: DNA-directed RNA polymerase subunit omega [K03060; EC 2.7.7.6]
